Organism: Pseudemcibacter aquimaris Y4, genome GCF_028869115.1 (Alphaproteobacteria); 1 of 46 orthologous groups of one pathway present.

- Csa3, CRISPR-associated protein Csa3, CARF domain (COG3415): KW060_RS11340 (WP_274757249.1, 117 aa)
Not found in this genome: Cas3 (COG1203), Csm5 (COG1332), Cmr4 (COG1336), Csm3 (COG1337), Cas2 (COG1343), Cas10 (COG1353), Cmr1 (COG1367), Csm2 (COG1421), Cas4 (COG1468), Csx1 (COG1517), Cas1 (COG1518), Csm4 (COG1567), Cas6 (COG1583), Cmr6 (COG1604), Cas5 (COG1688), Cmr3 (COG1769), Cas7 (COG1857), Cas3 (COG2254), Cmr5 (COG3337), Cas9 (COG3513), Cas7 (COG3649), Csm6 (COG4006), Cas4 (COG4343), Cas6a (COG5551), Cas10d (COG5930), Cas12a (COG5931), Cas3f (COG5932), Cas5f (COG5933), Cas6e (COG5934), Cas6f (COG5935), Cas7f (COG5936), Cas8a4 (COG5937), Cas8b1 (COG5938), Cas8b2 (COG5939), Cas8b3 (COG5940), Cas8c (COG5941), Cas8e (COG5942), Cas8f (COG5943), Cas8g1 (COG5944), Csb1gr7 (COG5945), Csb5gr5 (COG5946), Csc1gr5 (COG5947), Csc2gr7 (COG5948), Cse2gr11 (COG5949), Csx10gr5 (COG5950)

Pathway or system: CRISPR-Cas system.
